Organism: Bradyrhizobium lablabi. Proteins placed by automatic annotation (unreviewed entries).

Sub-pathway: N-formimidoyl-L-glutamate from L-histidine
Step 1 of 3: histidine ammonia-lyase (EC 4.3.1.3). Genes: hutH (CQ14_19850, A0A0R3N717), hutH (SAMN05444159_5794, A0A1M7AAP2)
  L-histidine = trans-urocanate + NH4(+) [RHEA:21232]
Step 2 of 3: urocanate hydratase (EC 4.2.1.49). Genes: hutU (CQ14_19845, A0A0R3N073), SAMN05444159_5781 (A0A1M7A996), hutU (SAMN05444159_5785, A0A1M7A9N9)
  4-imidazolone-5-propanoate = trans-urocanate + H2O [RHEA:13101]
Step 3 of 3: imidazolonepropionase (EC 3.5.2.7). Genes: hutI (CQ14_19855, A0A0R3N8M3), hutI (SAMN05444159_5786, A0A1M7A9T0)
  4-imidazolone-5-propanoate + H2O = N-formimidoyl-L-glutamate [RHEA:23660]

Pathway: L-histidine degradation into L-glutamate (amino-acid degradation) in Bradyrhizobium lablabi.
